Acarbose and validamycin biosynthesis - Aliarcobacter butzleri RM4018
KEGG pathway abu00525
Organism: Aliarcobacter butzleri RM4018 (Prokaryotes > Bacteria > Campylobacterota > Aliarcobacter)
The steps and any description are KEGG's general ones. This genome's genes are matched to them by orthology.
Class: Metabolism > Biosynthesis of other secondary metabolites

Reactions
* D-Glucose 1-phosphate => dTDP-glucose. dTTP + D-Glucose 1-phosphate <=> Diphosphate + dTDP-glucose (R02328, EC 2.7.7.24). Catalysed by glucose-1-phosphate thymidylyltransferase: Abu_1817.
* dTDP-glucose => dTDP-4-oxo-6-deoxy-D-glucose. dTDP-glucose <=> dTDP-4-oxo-6-deoxy-D-glucose + H2O (R06513, EC 4.2.1.46). Catalysed by dTDP-glucose 4,6-dehydratase: Abu_1816.

Compounds on the reference map, across all species
D-Glucose 1-phosphate; dTDP-glucose; dTDP-4-amino-4,6-dideoxy-D-glucose; Acarbose; dTDP-4-oxo-6-deoxy-D-glucose; Validamycin A; 2-epi-5-epi-Valiolone; 2-epi-5-epi-Valiolone 7-phosphate; 5-epi-Valiolone 7-phosphate; 5-epi-Valiolone; 2-Keto-5-epi-valiolone; Valienone; Valienone 7-phosphate; Salbostatin; Cetoniacytone A; Validoxylamine A; alpha-D-Sedoheptulopyranose 7-phosphate; Acarbose 7IV-phosphate; 5-epi-Valiolol 7-phosphate; 1-epi-Valienol 7-phosphate; 1,7-Diphospho-1-epi-valienol; NDP-1-epi-valienol 7-phosphate; dTDP-acarviose-7-phosphate; 1-epi-Valienol 1-phosphate; NDP-1-epi-valienol; Salbostatin 6'-phosphate; Validamine 7-phosphate; Validone 7-phosphate; Validoxylamine A 7'-phosphate; 2-Amino-5-epi-valiolone; 2-Aminovalienone; Cetoniacytone B; Validamycin B; Valienol 1-phosphate; GDP-valienol; Valienol 7-phosphate

Related pathways
* Pentose phosphate pathway; Amino sugar and nucleotide sugar metabolism
